A KEGG organism pathway
Organism: Robiginitalea biformata (Prokaryotes > Bacteria > Bacteroidota > Robiginitalea)
Projected from a reference pathway through KEGG orthologs, so not all of it need apply to this organism.

[Reaction sequence 1 (genes listed for only part of it)]
(1) Tetrahydrofolate <=> 5,10-Methylenetetrahydrofolate. 5,10-Methylenetetrahydrofolate + Glycine + H2O <=> Tetrahydrofolate + L-Serine (R00945, EC 2.1.2.1). Catalysed by glycine hydroxymethyltransferase: RB2501_15879.
(2) 5,10-Methylenetetrahydrofolate <=> 5,10-Methenyltetrahydrofolate. 5,10-Methylenetetrahydrofolate + NADP+ <=> 5,10-Methenyltetrahydrofolate + NADPH (R01220, EC 1.5.1.5). Catalysed by methylenetetrahydrofolate dehydrogenase (NADP+) / methenyltetrahydrofolate cyclohydrolase: RB2501_10080.
(3) 5,10-Methenyltetrahydrofolate <=> 10-Formyltetrahydrofolate. 5,10-Methenyltetrahydrofolate + H2O <=> 10-Formyltetrahydrofolate + H+ (R01655, EC 3.5.4.9). Catalysed by methylenetetrahydrofolate dehydrogenase (NADP+) / methenyltetrahydrofolate cyclohydrolase: RB2501_10080.
(4) 10-Formyltetrahydrofolate <=> Tetrahydrofolate. Reaction R00943. No gene is listed for this step.

[Further reactions]
- 5-Methyltetrahydrofolate <=> Tetrahydrofolate. 5-Methyltetrahydrofolate + L-Homocysteine <=> Tetrahydrofolate + L-Methionine (R00946, EC 2.1.1.13). Catalysed by 5-methyltetrahydrofolate--homocysteine methyltransferase: RB2501_03110.
- Tetrahydrofolate <=> 5,10-Methylenetetrahydrofolate. [Protein]-S8-aminomethyldihydrolipoyllysine + Tetrahydrofolate <=> Dihydrolipoylprotein + 5,10-Methylenetetrahydrofolate + Ammonia (R04125, EC 2.1.2.10). Catalysed by glycine cleavage system T protein (aminomethyltransferase): RB2501_12934.
- 5,10-Methylenetetrahydrofolate <=> Dihydrofolate. dUMP + 5,10-Methylenetetrahydrofolate <=> Dihydrofolate + dTMP (R02101, EC 2.1.1.45). Catalysed by thymidylate synthase: RB2501_03215.
- Dihydrofolate <=> Tetrahydrofolate. Tetrahydrofolate + NAD+ <=> Dihydrofolate + NADH + H+ (R00936, EC 1.5.1.3). Catalysed by dihydrofolate reductase: RB2501_03245.
- Dihydrofolate <=> Tetrahydrofolate. Tetrahydrofolate + NADP+ <=> Dihydrofolate + NADPH + H+ (R00939, EC 1.5.1.3). Catalysed by dihydrofolate reductase: RB2501_03245.
- 5,10-Methylenetetrahydrofolate => 5-Methyltetrahydrofolate. 5-Methyltetrahydrofolate + NAD+ <=> 5,10-Methylenetetrahydrofolate + NADH + H+ (R07168, EC 1.5.1.54). Catalysed by methylenetetrahydrofolate reductase (NADH): RB2501_03105.
- 5,10-Methenyltetrahydrofolate => Folinic acid. Folinic acid <=> 5,10-Methenyltetrahydrofolate + H2O (R02300, EC 2.1.2.10). Catalysed by glycine cleavage system T protein (aminomethyltransferase): RB2501_12934.
- Folinic acid => 5,10-Methenyltetrahydrofolate. ATP + Folinic acid + H+ <=> ADP + Orthophosphate + 5,10-Methenyltetrahydrofolate (R02301, EC 6.3.3.2). Catalysed by 5-formyltetrahydrofolate cyclo-ligase: RB2501_07820.
- 5,10-Methenyltetrahydrofolate => Tetrahydrofolate. 5'-Phosphoribosylglycinamide + 5,10-Methenyltetrahydrofolate + H2O <=> 5'-Phosphoribosyl-N-formylglycinamide + Tetrahydrofolate (R04326, EC 2.1.2.2). Catalysed by phosphoribosylglycinamide formyltransferase 1: RB2501_07530.
- 10-Formyltetrahydrofolate => Tetrahydrofolate. 10-Formyltetrahydrofolate + H2O <=> Formate + Tetrahydrofolate (R00944, EC 3.5.1.10). Catalysed by formyltetrahydrofolate deformylase: RB2501_11097.
- 10-Formyltetrahydrofolate => Tetrahydrofolate. L-Methionyl-tRNA + 10-Formyltetrahydrofolate <=> Tetrahydrofolate + N-Formylmethionyl-tRNA (R03940, EC 2.1.2.9). Catalysed by methionyl-tRNA formyltransferase: RB2501_13649.
- 10-Formyltetrahydrofolate <=> Tetrahydrofolate. 10-Formyltetrahydrofolate + 5'-Phosphoribosylglycinamide <=> Tetrahydrofolate + 5'-Phosphoribosyl-N-formylglycinamide (R04325, EC 2.1.2.2). Catalysed by phosphoribosylglycinamide formyltransferase 1: RB2501_07530.
- 10-Formyltetrahydrofolate <=> Tetrahydrofolate. 10-Formyltetrahydrofolate + 1-(5'-Phosphoribosyl)-5-amino-4-imidazolecarboxamide <=> Tetrahydrofolate + 1-(5'-Phosphoribosyl)-5-formamido-4-imidazolecarboxamide (R04560, EC 2.1.2.3). Catalysed by phosphoribosylaminoimidazolecarboxamide formyltransferase / IMP cyclohydrolase: RB2501_08945.
- Folate => Tetrahydrofolate. Tetrahydrofolate + 2 NAD+ <=> Folate + 2 NADH + 2 H+ (R00937, EC 1.5.1.3). Catalysed by dihydrofolate reductase: RB2501_03245.
- Folate => Tetrahydrofolate. Tetrahydrofolate + 2 NADP+ <=> Folate + 2 NADPH + 2 H+ (R00940, EC 1.5.1.3). Catalysed by dihydrofolate reductase: RB2501_03245.
- Folate <=> Dihydrofolate. Dihydrofolate + NAD+ <=> Folate + NADH + H+ (R02235, EC 1.5.1.3). Catalysed by dihydrofolate reductase: RB2501_03245.
- Folate <=> Dihydrofolate. Dihydrofolate + NADP+ <=> Folate + NADPH + H+ (R02236, EC 1.5.1.3). Catalysed by dihydrofolate reductase: RB2501_03245.

The pathway described above: One carbon pool by folate - Robiginitalea biformata
KEGG pathway rbi00670
Class: Metabolism > Metabolism of cofactors and vitamins

[Modules complete in this genome]
- Cysteine biosynthesis, homocysteine + serine => cysteine (M00338)
- Glycine cleavage system (M00621)
